EMBL GEMs Rheinheimera perlucida DSM 18276, a genome-scale metabolic model of Rheinheimera perlucida DSM 18276: subsystems with one or two reactions
The model file names no subsystems; reactions are grouped by the subsystem or pathway that their identifiers have in BiGG, VMH, KEGG or MetaCyc, so a group may be only a fragment of its pathway.

PHAs Metabolism
1. 3 Hydroxyacyl ACPCoA Transacylase (3HAACOAT60)
   (R)-3-Hydroxyhexanoyl-[acyl-carrier protein] + CoA ⇌ Acyl carrier protein + (R)-Hydroxyhexanoyl-CoA  (cytosol)
2. 3R  3 Hydroxyacyl CoANADP oxidoreductase (RHACOAR60), EC 1.1.1.36
   3-Oxohexanoyl-CoA + H+ + NADPH ⇌ NADP+ + (R)-Hydroxyhexanoyl-CoA  (cytosol)
   Genes: WP_019676669.1

Benzoate degradation
1. 3-oxoadipyl-CoA thiolase (3OXCOAT), EC 2.3.1.174
   CoA + 3-Oxoadipyl-CoA → Acetyl-CoA + Succinyl-CoA  (cytosol)
   Genes: WP_026349428.1

Fatty Acid Degradation
1. Acyl-CoA dehydrogenase (butanoyl-CoA) (ACOAD1), EC 1.3.99.2
   Crotonoyl-CoA + H+ + NADH → Butanoyl-CoA + NAD+  (cytosol)
   Genes: WP_019677369.1
2. Acyl-CoA dehydrogenase (hexanoyl-CoA) (ACOAD2), EC 1.3.1.44
   H+ + Trans-Hex-2-enoyl-CoA + NADH → Hexanoyl-CoA (n-C6:0CoA) + NAD+  (cytosol)
   Genes: WP_019676087.1 or WP_019677369.1

Vitamins and Cofactor Biosynthesis
1. Acyl Carrier Protein Synthase (ACPS), EC 3.6.1.-
   CoA + H2O → 2 H+ + Pantetheine 4'-phosphate + Adenosine 3',5'-bisphosphate  (cytosol)
   Genes: WP_019676605.1

Propanoate metabolism
1. Acetyl-CoA synthase (propionate) (ACS2), EC 6.2.1.17
   ATP + CoA + Propionate (n-C3:0) → AMP + Propanoyl-CoA + Diphosphate  (cytosol)
   Genes: WP_026349459.1
2. (S)-Methylmalonate semialdehyde:NAD+ oxidoreductase (CoA-propanoylating) (MMTSAO), EC 1.2.1.27
   CoA + NAD+ + (S)-Methylmalonate semialdehyde → CO2 + NADH + Propanoyl-CoA  (cytosol)
   Genes: WP_019677368.1

Coenzymes and prosthetic groups
1. 4 amino 5 hydroxymethyl 2 methylpyrimidine synthetase (AHMMPS_1)
   5-amino-1-(5-phospho-D-ribosyl)imidazole + H2O → 4-Amino-5-hydroxymethyl-2-methylpyrimidine + Glycolaldehyde + 0.5 O2 + Phosphate  (cytosol)

IMP Biosynthesis
1. Phosphoribosylaminoimidazole carboxylase (AIRCr), EC 4.1.1.21
   5-amino-1-(5-phospho-D-ribosyl)imidazole + CO2 ⇌ 5-amino-1-(5-phospho-D-ribosyl)imidazole-4-carboxylate + H+  (cytosol)
   Genes: WP_019676262.1 and WP_019676263.1

Stickland Reaction
1. D-alanine transaminase (ALATA_D), EC 2.6.1.21
   2-Oxoglutarate + D-Alanine ⇌ D-Glutamate + Pyruvate  (cytosol)
   Genes: WP_026349248.1

Glycerolipid metabolism
1. Alcohol dehydrogenase  glycerol  NADP (ALCD19y), EC 1.1.1.72
   D-Glyceraldehyde + H+ + NADPH → Glycerol + NADP+  (cytosol)
   Genes: WP_019676123.1 or WP_019676182.1
2. D-Glyceraldehyde dehydrogenase (GLYALDDr), EC 1.2.1.3
   D-Glyceraldehyde + H2O + NAD+ → (R)-Glycerate + 2 H+ + NADH  (cytosol)
   Genes: WP_019676651.1

Nitrogen metabolism
1. Allantoinase (ALLTN), EC 3.5.2.5
   Allantoin + H2O → Allantoate + H+  (cytosol)
   Genes: WP_019676682.1 or WP_026349273.1
2. Ureidoglycolate hydrolase (UGLYCH), EC 3.5.3.19
   2 H+ + H2O + (-)-Ureidoglycolate → CO2 + Glyoxylate + 2 Ammonium  (cytosol)
   Genes: WP_019674225.1

Purine metabolism
1. Allantoin transport in via proton symport (ALLTNt2r)
   Allantoin [extracellular space] + H+ [extracellular space] ⇌ Allantoin [cytosol] + H+ [cytosol]

Starch metabolism
1. Amylose hydrolysis by alpha-1,4-amylase (AMYLe)
   199 H2O + Amylose (n=300 repeat units, alpha-1,4-glc) → 100 D-Glucose + 100 Maltose  (extracellular space)
   Genes: WP_019676307.1

Glycine, serine and threonine metabolism
1. Betaine-aldehyde dehydrogenase (BETALDHx), EC 1.2.1.8
   Betaine aldehyde + H2O + NAD+ → Glycine betaine + 2 H+ + NADH  (cytosol)
2. SER AL (SER_AL), EC 4.3.1.19
   L-Serine → H+ + Pyruvate + Ammonia  (cytosol)
   Genes: WP_019677260.1

Other Amino Acid Metabolism
1. Choline dehydrogenase (CHOLD), EC 1.1.1.1
   Choline + NAD+ → Betaine aldehyde + H+ + NADH  (cytosol)
   Genes: WP_019677657.1
2. G glutamyltransferase (GTMLT), EC 2.3.2.2
   L-Alanine + Reduced glutathione → Cys-Gly + 5 L Glutamyl L alanine  (cytosol)
   Genes: WP_019675512.1 and WP_019677481.1

Transport, ABC system
1. Choline sulfate ABC transporter (CHOLSabc)
   ATP [cytosol] + H2O [cytosol] + Choline sulfate [periplasm] → ADP [cytosol] + H+ [cytosol] + Phosphate [cytosol] + Choline sulfate [cytosol]

Alternate Carbon and Nitrogen source, Amines and Polyamines Metabolism
1. CHOLINE-SULFATASE-RXN (CHOLSH), EC 3.1.6.6
   H2O + Choline sulfate → Choline + H+ + Sulfate  (cytosol)

Pyrimidine metabolism
1. DCMP deaminase (DCMPDA), EC 3.5.4.12
   DCMP + H+ + H2O ⇌ DUMP + Ammonium  (cytosol)
   Genes: WP_019674914.1

Folate biosynthesis
1. Dihydroneopterin aldolase (DHNPA_1)
   Dihydroneopterin → Glycolaldehyde + 2 Amino 4 hydroxy 6 hydroxymethyl 7 8 dihydropteridine  (cytosol)
   Genes: WP_019675135.1
2. Dihydropteroate synthase (DHPS)
   4-Aminobenzoate + 2 Amino 4 hydroxy 6 hydroxymethyl 7 8 dihydropteridine → Dihydropteroate + H2O  (cytosol)
   Genes: WP_019675841.1

UTP/CTP de novo Synthesis
1. DHORD3, EC 1.3.3.1
   (S)-Dihydroorotate + Menaquinone 6 ⇌ Orotate + Menaquinol 6  (cytosol)

Riboflavin metabolism
1. GTP cyclohydrolase II (GTPCII)
   GTP + 3 H2O → Formate + 2 H+ + Diphosphate + 2 5 Diamino 6 hydroxy 4 5 phosphoribosylamino pyrimidine  (cytosol)
   Genes: WP_019674246.1 or WP_019674768.1
2. Diaminohydroxyphosphoribosylaminopyrimidine deaminase (DHPPDA)
   H+ + H2O + 2 5 Diamino 6 hydroxy 4 5 phosphoribosylamino pyrimidine → 5-Amino-6-(5'-phosphoribosylamino)uracil + Ammonium  (cytosol)

Tetrahydrobiopterin
1. 6,7-dihydropteridine reductase (DHPR), EC 1.5.1.34
   H+ + NADH + 6,7-Dihydrobiopterin → NAD+ + Tetrahydrobiopterin  (cytosol)

Energy Metabolism
1. Quinon:iron(III) oxidoreductase (FERIRDe)
   2 Fe3+ [extracellular space] + Ubiquinol [cytosol] → 2 Fe2+ [extracellular space] + 2 H+ [extracellular space] + Ubiquinone [cytosol]

Iron uptake and metabolism
1. Flavodoxin reductase (NADPH) (FLDR2)
   2 Flavodoxin semi oxidized + NADPH → 2 Flavodoxin reduced + H+ + NADP+  (cytosol)
   Genes: (WP_019674376.1 and WP_019676490.1) or (WP_019676490.1 and WP_019677058.1)

Membrane Metabolism
1. GGLUCT2
   5 L Glutamyl L alanine → L-Alanine + 5-Oxoproline  (cytosol)

Putative Transporters
1. 4-aminobutyrate/glutamate antiport (GLUABUTt7)
   4-Aminobutanoate [cytosol] + L-Glutamate [extracellular space] ⇌ L-Glutamate [cytosol] + 4-Aminobutanoate [extracellular space]

Carbohydrates and related molecules
1. Glyoxalate carboligase (GLXCBL), EC 4.1.1.47
   2 Glyoxylate + H+ → CO2 + 2 Hydroxy 3 oxopropanoate  (cytosol)
2. 2 hydroxy 3 oxopropionate reductase  NAD (HOXPRx), EC 1.1.1, 1.1.1.60
   (R)-Glycerate + NAD+ ⇌ H+ + NADH + 2 Hydroxy 3 oxopropanoate  (cytosol)
   Genes: WP_019677356.1

Glyoxylate and dicarboxylate metabolism
1. Glyoxylate oxidase (GLXO1)
   Glyoxylate + H2O + NAD+ → 2 H+ + NADH + Oxalate  (cytosol)
   Genes: WP_019676651.1

Glycogen Metabolism
1. Glycogen hydrolysis by samylases (GLYCOe)
   1124 H2O + Glycogen (n=1500 repeat units) (glc alpha 1,4/6 glc) → 750 D-Glucose + 375 Maltose  (extracellular space)
   Genes: WP_019676307.1

Calvin cycle/Pentose phosphate pathway
1. Glyoxalase I; Ni-dependent (GLYOX_1), EC 4.4.1.5
   (R)-S-Lactoylglutathione ⇌ Reduced glutathione + Methylglyoxal  (cytosol)
   Genes: WP_026349288.1

Glutathione metabolism
1. Glutathione peridoxase (GTHPi), EC 1.11.1.9
   2 Reduced glutathione + Hydrogen peroxide → Oxidized glutathione + 2 H2O  (cytosol)
   Genes: WP_019677355.1 or WP_033425563.1
2. 5-Oxoproline amidohydrolase (ATP-hydrolysing) (ir) (OPAH), EC 3.5.2.9
   ATP + 2 H2O + 5-Oxoproline → ADP + L-Glutamate + H+ + Phosphate  (cytosol)

Terpenoid backbone biosynthesis
1. Hydroxymethylglutaryl-CoA lyase (HMGL), EC 4.1.3.4
   Hydroxymethylglutaryl CoA → Acetoacetate + Acetyl-CoA  (cytosol)
   Genes: WP_019677360.1

Citrate cycle (TCA cycle)
1. Isocitrate dehydrogenase (NAD) (ICDHx), EC 1.1.1.41
   Isocitrate + NAD+ ⇌ 2-Oxoglutarate + CO2 + NADH  (cytosol)
   Genes: WP_019674909.1

Channel-type facilitator
1. Potassium transport out via proton antiport (Kt3r)
   Potassium [cytosol] + H+ [extracellular space] → H+ [cytosol] + Potassium [extracellular space]
   Genes: WP_019675241.1 or WP_019675243.1 or WP_019675245.1 or WP_019675246.1
2. Nitrite transport, extracellular (NARK)
   Nitrite [cytosol] → Nitrite [extracellular space]
   Genes: WP_019676230.1

Respiratory chain
1. LDH D1 (LDH_D1)
   D-Lactate + Menaquinone 6 → Pyruvate + Menaquinol 6  (cytosol)
   Genes: WP_019674247.1

Laminarine Metabolism
1. Laminarinase (extracellular) (LMNe)
   14 H2O + Laminarin (n=30 repeat units, beta -1,3 glc) → 15 Laminaribiose  (extracellular space)
   Genes: WP_019676192.1

Starch and sucrose metabolism
1. Alpha glucosidase (MALT), EC 3.2.1.20
   H2O + Maltose → 2 D-Glucose  (cytosol)
   Genes: WP_019676307.1

Fructose and mannose metabolism
1. Mannose 1 phosphate guanylyltransferase (MAN1PT), EC 2.7.7.13
   GTP + H+ + D-Mannose 1-phosphate → GDP-D-mannose + Diphosphate  (cytosol)
   Genes: WP_019676420.1
2. D sorbitol dehydrogenase  D fructose producing (SBTD_D2), EC 1.1.1.15
   NAD+ + D-Sorbitol → D-Fructose + H+ + NADH  (cytosol)

Polyprenyl Metabolism
1. 2C-methyl-D-erythritol 2,4 cyclodiphosphate dehydratase (MECDPDH)
   2-C-methyl-D-erythritol 2,4-cyclodiphosphate + H+ → 1-hydroxy-2-methyl-2-(E)-butenyl 4-diphosphate + H2O  (cytosol)
   Genes: WP_019675671.1

Other
1. Ammomnium proton dissociation (NH3c)
   H+ + Ammonia ⇌ Ammonium  (cytosol)
   Genes: none (spontaneous)

Biomass and maintenance functions
1. Nucleoside-triphosphatase (ATP) (NTP1), EC 3.6.4.9
   ATP + H2O → ADP + H+ + Phosphate  (cytosol)
   Genes: WP_019675862.1 or WP_019675917.1 or WP_026349334.1
2. ATP maintenance requirement (ATPM), EC 3.6.1.15, 3.6.1.3, 3.6.1.5
   ATP + H2O → ADP + H+ + Phosphate  (cytosol)
   Genes: none (spontaneous)

Homogentisate Pathway
1. L-Phenylalanine,tetrahydrobiopterin:oxygen oxidoreductase (4-hydroxylating) Phenylalanine, tyrosine and tryptophan biosynthesis EC:1.14.16.1 (PHETHPTOX)
   O2 + L-Phenylalanine + Tetrahydrobiopterin → H2O + L-Tyrosine + 6,7-Dihydrobiopterin  (cytosol)
   Genes: WP_019674788.1

Respiration
1. Polyphosphate kinase (PPK2r)
   ATP + Diphosphate → ADP + Inorganic triphosphate  (cytosol)
   Genes: WP_019674274.1 or WP_019676511.1
2. Polyphosphate kinase (PPKr)
   ATP + Phosphate → ADP + Diphosphate  (cytosol)
   Genes: WP_019674274.1 or WP_019676511.1

Secondary transporters
1. D sorbitol transport in via proton symport (SBTt2)
   H+ [extracellular space] + D-Sorbitol [extracellular space] → H+ [cytosol] + D-Sorbitol [cytosol]
   Genes: WP_019676184.1

Cofactor Metabolism
1. SHCHF2
   Fe2+ + Sirohydrochlorin 2 → 2 H+ + Siroheme  (cytosol)
   Genes: WP_019677026.1

Alanine, aspartate and glutamate metabolism
1. Serine-pyruvate aminotransferase (SPTc), EC 2.6.1.51
   Pyruvate + L-Serine ⇌ L-Alanine + Hydroxypyruvate  (cytosol)
   Genes: WP_019674225.1

Oxidoreduction of electron transfer metabolites
1. Succinyl-coA reductase (NADPH) (SSCOARy), EC 1.2.1.76
   H+ + NADPH + Succinyl-CoA ⇌ CoA + NADP+ + Succinic semialdehyde  (cytosol)
   Genes: WP_019675810.1

Phosphate and sulfur
1. Sulfite reductase  NADPH2 (SULR_1), EC 1.8.1.2
   4 H+ + 3 NADPH + Sulfite → 3 H2O + Hydrogen sulfide + 3 NADP+  (cytosol)
   Genes: WP_019676223.1

Lipopolysaccharide biosynthesis
1. DTDP-4-dehydrorhamnose reductase (TDPDRRr), EC 1.1.1.133
   DTDP-L-rhamnose + NADP+ ⇌ DTDP-4-dehydro-6-deoxy-L-mannose + H+ + NADPH  (cytosol)
   Genes: WP_019674742.1

Cofactor and Prosthetic Group Metabolism
1. Hydrogen peroxide reductase (thioredoxin) (THIORDXi), EC 1.11.1.16
   Hydrogen peroxide + Reduced thioredoxin → 2 H2O + Oxidized thioredoxin  (cytosol)
   Genes: (WP_019675279.1 and WP_019677244.1) or (WP_019675802.1 and WP_019677244.1) or (WP_019676228.1 and WP_019676747.1) or (WP_019676747.1 and WP_019676917.1)

Tryptophan metabolism
1. Tryptophan transaminase (TRPTA), EC 2.6.1.27
   2-Oxoglutarate + L-Tryptophan ⇌ L-Glutamate + Indolepyruvate  (cytosol)
   Genes: WP_019677556.1